EMBL GEMs Lewinella agarilytica DSM 24740: Phosphate and sulfur
Organism: Lewinella agarilytica DSM 24740
5 reactions and 1 gene.
The model file names no subsystems; reactions are grouped by the subsystem or pathway that their identifiers have in BiGG, VMH, KEGG or MetaCyc, so a group may be only a fragment of its pathway.

reaction | equation | compartment | EC | gene rule | PMID
FDMO1: FMN dependent monooxygenase  ethanesulfonate | O2 + Ethanesulfonate + Flavin mononucleotide reduced → Acetaldehyde + FMN + H+ + H2O + Sulfite | cytosol | - | WP_090170353.1 | -
FDMO_1: FmnRD dependent monooxygenase  methanesulfonate | Methanesulfonate + O2 + Flavin mononucleotide reduced → Formaldehyde + FMN + H+ + H2O + Sulfite | cytosol | - | WP_090170353.1 | -
FDMO2_1: FMN dependent monooxygenase  butanesulfonate | O2 + Butanesulfonate + Flavin mononucleotide reduced → Butanal + FMN + H+ + H2O + Sulfite | cytosol | - | WP_090170353.1 | -
FDMO5_1: FMN dependent monooxygenase  sulfoacetate | O2 + Flavin mononucleotide reduced + Sulfoacetate → FMN + Glyoxylate + H+ + H2O + Sulfite | cytosol | - | WP_090170353.1 | -
FDMO6_1: FMN dependent monooxygenase  isethionate | O2 + Flavin mononucleotide reduced + Isethionate → FMN + Glycolaldehyde + H+ + H2O + Sulfite | cytosol | - | WP_090170353.1 | -